Urea degradation in Friedmanniella luteola

Class: Nitrogen metabolism. Proteins placed by automatic annotation (unreviewed entries).

Sub-pathway: CO(2) and NH(3) from urea (urease route)
Step 1 of 1: urease (EC 3.5.1.5). Genes: ureC (SAMN04488543_0972, A0A1H1P1W8)
  urea + 2 H2O + H(+) = hydrogencarbonate + 2 NH4(+) [RHEA:20557]
